Pentose and glucuronate interconversion in Sphingobacterium allocomposti

Class: Carbohydrate metabolism. Proteins placed by automatic annotation (unreviewed entries).

Member: glucuronate isomerase (EC 5.3.1.12). Genes: uxaC (BC792_12442, A0A5S5D2T1)
  D-glucuronate = D-fructuronate [RHEA:13049]
  aldehydo-D-galacturonate = keto-D-tagaturonate [RHEA:27702]
Member: mannonate dehydratase (EC 4.2.1.8). Genes: uxuA (BC792_13128, A0A5S5CWV2)
  D-mannonate = 2-dehydro-3-deoxy-D-gluconate + H2O [RHEA:20097]
